Organism: Triticum turgidum
Source: MapMan bin assignment (PLAZA 5.0)

Assembly and nuclear import (14):
TRITD1Av1G025590, TRITD1Av1G027440, TRITD1Av1G178400, TRITD1Av1G184190, TRITD1Bv1G032950, TRITD1Bv1G033580, TRITD1Bv1G164370, TRITD1Bv1G172350, TRITD3Av1G180070, TRITD3Bv1G160840, TRITD4Av1G060080, TRITD4Av1G191940, TRITD4Bv1G014590, TRITD4Bv1G113460

Phosphorylation/dephosphorylation (28):
TRITD3Bv1G140960, TRITD1Av1G156860, TRITD5Bv1G246190, TRITD3Bv1G208580, TRITD1Av1G156670, TRITD4Av1G148920, TRITD2Av1G206550, TRITD4Bv1G046540, TRITD5Bv1G065410, TRITD3Av1G150990, TRITD2Bv1G184360, TRITD3Av1G162580, TRITD2Av1G178490, TRITD4Av1G148490, TRITD2Bv1G169840, TRITD1Bv1G143460, TRITD3Bv1G133760, TRITD6Bv1G137970, TRITD4Av1G214090, TRITD3Av1G221380, TRITD1Bv1G143240, TRITD4Bv1G046370, TRITD3Av1G273500, TRITD2Av1G222270, TRITD2Bv1G146850,
TRITD6Av1G151940, TRITD5Av1G063040, TRITD3Bv1G268390

Initiation (62):
TRITD1Av1G004950, TRITD1Av1G005370, TRITD1Av1G033870, TRITD1Av1G071780, TRITD1Av1G083270, TRITD1Av1G157740, TRITD1Av1G186150, TRITD1Av1G192110, TRITD1Av1G230040, TRITD1Bv1G005920, TRITD1Bv1G006070, TRITD1Bv1G008800, TRITD1Bv1G042710, TRITD1Bv1G082800, TRITD1Bv1G084950, TRITD1Bv1G144070, TRITD1Bv1G174580, TRITD1Bv1G182460, TRITD2Av1G079700, TRITD2Av1G218440, TRITD2Av1G288550, TRITD2Bv1G181700, TRITD2Bv1G257370, TRITD3Av1G001580, TRITD3Av1G174220,
TRITD3Av1G196500, TRITD3Av1G239090, TRITD3Av1G239580, TRITD3Av1G252950, TRITD3Av1G278620, TRITD3Av1G282150, TRITD3Bv1G005460, TRITD3Bv1G154870, TRITD3Bv1G182390, TRITD3Bv1G231290, TRITD3Bv1G231970, TRITD3Bv1G245850, TRITD3Bv1G274570, TRITD3Bv1G277310, TRITD4Av1G003390, TRITD4Av1G035140, TRITD4Av1G095120, TRITD4Av1G182910, TRITD4Bv1G022740, TRITD4Bv1G084680, TRITD4Bv1G135080, TRITD4Bv1G171310, TRITD5Av1G029690, TRITD5Av1G170590, TRITD5Av1G183510,
TRITD5Av1G218520, TRITD5Bv1G029460, TRITD5Bv1G161660, TRITD5Bv1G172680, TRITD5Bv1G215990, TRITD6Av1G021400, TRITD6Av1G163570, TRITD6Bv1G033150, TRITD6Bv1G149100, TRITD7Av1G155750, TRITD7Bv1G012790, TRITD7Bv1G115110

Co-activation (163):
TRITD3Bv1G157320, TRITD7Av1G263820, TRITD3Av1G229770, TRITD5Av1G084990, TRITD1Av1G082500, TRITD3Bv1G275470, TRITD2Av1G269420, TRITD1Av1G143200, TRITD5Av1G130840, MED6, TRITD3Av1G237420, TRITD6Av1G069900, TRITD5Bv1G038190, TRITD7Av1G248330, TRITD1Bv1G055970, TRITD5Bv1G200030, TRITD3Av1G017680, MED10, TRITD7Av1G160280, TRITD1Av1G139660, TRITD7Bv1G218530, TRITD2Bv1G046530, TRITD1Av1G143560, TRITD7Bv1G040620, TRITD1Av1G109580,
TRITD1Av1G039110, TRITD5Av1G037650, TRITD1Bv1G135800, TRITD1Bv1G053240, TRITD5Bv1G015920, TRITD6Av1G155640, TRITD2Bv1G054020, TRITD7Av1G275180, TRITD5Bv1G251810, TRITD3Bv1G236280, TRITD4Av1G201760, MED20, TRITD5Bv1G109730, TRITD5Av1G204040, TRITD2Bv1G113530, TRITD1Bv1G078320, TRITD4Bv1G004120, TRITD1Av1G001700, TRITD5Av1G180450, TRITD2Bv1G036060, TRITD5Av1G141270, TRITD6Bv1G173330, TRITD5Av1G128580, TRITD3Av1G000720, TRITD5Av1G043240,
TRITD2Bv1G055210, TRITD6Bv1G204090, TRITD5Av1G166270, TRITD3Av1G225800, TRITD2Bv1G232820, TRITD3Bv1G136900, TRITD3Av1G008290, TRITD2Av1G027650, TRITD5Bv1G192640, TRITD2Av1G156320, TRITD4Av1G177970, TRITD4Av1G115250, TRITD3Bv1G208980, TRITD3Bv1G255530, TRITD2Av1G269720, TRITD3Bv1G226820, TRITD2Bv1G228760, TRITD2Av1G169540, TRITD1Bv1G005290, TRITD3Av1G086740, TRITD2Bv1G233140, TRITD5Av1G130700, TRITD3Av1G244760, TRITD3Av1G229760, TRITD3Bv1G012360,
TRITD5Bv1G125500, TRITD7Bv1G190810, TRITD2Av1G116630, TRITD3Bv1G089540, TRITD4Bv1G060480, TRITD3Av1G279500, TRITD3Bv1G216850, TRITD1Bv1G079300, TRITD7Av1G009620, TRITD1Bv1G077870, TRITD3Av1G177750, TRITD1Av1G045420, TRITD5Bv1G006950, MED4, MED11, TRITD3Bv1G007170, TRITD1Av1G071980, TRITD4Bv1G026050, TRITD5Av1G026560, TRITD1Av1G176070, TRITD1Bv1G133150, TRITD3Av1G153170, TRITD5Av1G016650, TRITD1Av1G084980, TRITD1Bv1G108800,
TRITD2Av1G118350, TRITD4Bv1G101340, TRITD5Bv1G187430, TRITD3Av1G220890, TRITD5Bv1G157670, TRITD2Bv1G132670, TRITD1Bv1G135660, TRITD2Bv1G240530, TRITD5Bv1G170510, TRITD7Bv1G228140, TRITD4Bv1G199860, TRITD7Bv1G118520, TRITD4Av1G253700, TRITD5Bv1G034760, TRITD7Av1G273240, TRITD7Av1G241840, TRITD2Bv1G141180, TRITD3Bv1G021360, TRITD5Bv1G064320, MED17, TRITD1Bv1G001610, TRITD4Av1G207450, TRITD7Av1G266090, TRITD1Bv1G150260, TRITD3Bv1G204960,
TRITD1Bv1G081770, TRITD6Bv1G141610, TRITD2Av1G040060, TRITD7Bv1G218500, TRITD7Av1G009390, TRITD1Bv1G051690, TRITD6Av1G207350, TRITD7Av1G021120, TRITD5Av1G250340, TRITD2Av1G041060, TRITD5Bv1G109410, TRITD2Bv1G234630, TRITD3Av1G237410, TRITD1Av1G164360, TRITD7Av1G266070, TRITD5Av1G112760, TRITD1Av1G129510, TRITD2Av1G271290, TRITD2Av1G265590, TRITD7Av1G064130, TRITD4Av1G240330, TRITD5Bv1G130550, TRITD3Bv1G216710, TRITD7Av1G124780, TRITD6Bv1G075220,
TRITD5Av1G194500, TRITD6Av1G183660, TRITD2Av1G036210, TRITD2Bv1G109040, TRITD7Bv1G089100, TRITD5Av1G008770, TRITD3Bv1G216810, TRITD5Av1G199030, TRITD2Bv1G003050, TRITD5Av1G085030, TRITD1Av1G080670, TRITD3Av1G260980, TRITD5Bv1G107470

Elongation (41):
TRITD1Av1G042800, TRITD1Av1G186710, TRITD1Bv1G026220, TRITD1Bv1G175080, TRITD2Av1G051270, TRITD2Av1G075180, TRITD2Av1G147040, TRITD2Bv1G062950, TRITD2Bv1G084150, TRITD2Bv1G129210, TRITD3Av1G002740, TRITD3Av1G019730, TRITD3Bv1G022780, TRITD3Bv1G039480, TRITD4Av1G016730, TRITD4Av1G048970, TRITD4Av1G123360, TRITD4Av1G201390, TRITD4Bv1G004920, TRITD4Bv1G073690, TRITD4Bv1G124250, TRITD4Bv1G154670, TRITD5Av1G053150, TRITD5Av1G229380, TRITD5Av1G234260,
TRITD5Bv1G048550, TRITD5Bv1G228930, TRITD5Bv1G233980, TRITD6Av1G194780, TRITD6Av1G196630, TRITD6Bv1G129330, TRITD6Bv1G187780, TRITD6Bv1G190320, TRITD7Av1G053920, TRITD7Av1G151220, TRITD7Av1G197380, TRITD7Av1G268450, TRITD7Bv1G028940, TRITD7Bv1G113290, TRITD7Bv1G148030, TRITD7Bv1G220690

Termination (21):
TRITD1Av1G050900, TRITD1Av1G088870, TRITD1Bv1G059660, TRITD1Bv1G090920, TRITD3Av1G045810, TRITD3Av1G249290, TRITD3Bv1G053870, TRITD3Bv1G240950, TRITD4Av1G257270, TRITD5Av1G162530, TRITD5Av1G164660, TRITD5Av1G193010, TRITD5Bv1G154520, TRITD5Bv1G155530, TRITD6Av1G076460, TRITD6Av1G216240, TRITD6Bv1G086020, TRITD6Bv1G214460, TRITD7Av1G005280, TRITD7Av1G201910, TRITD7Bv1G143380

Upstream pausing (4):
TRITD6Av1G010740, TRITD6Bv1G016300, TRITD7Av1G200850, TRITD7Bv1G145470

MapMan bin: RNA biosynthesis > RNA polymerase II-dependent transcription
Identifier: 15.3
Parent bin: RNA biosynthesis
Child terms with annotated genes: RNA biosynthesis > RNA polymerase II-dependent transcription > RNA polymerase-II assembly and nuclear import (14); RNA biosynthesis > RNA polymerase II-dependent transcription > RNA polymerase-II phosphorylation/dephosphorylation (28); RNA biosynthesis > RNA polymerase II-dependent transcription > transcription initiation (62); RNA biosynthesis > RNA polymerase II-dependent transcription > transcription co-activation (163); RNA biosynthesis > RNA polymerase II-dependent transcription > transcription elongation (41); RNA biosynthesis > RNA polymerase II-dependent transcription > transcription termination (21); RNA biosynthesis > RNA polymerase II-dependent transcription > upstream transcription pausing (4)
